# Protein translocation > peroxisome > importomer translocation system > cargo-receptor system > component Pex5

Organism: Lonicera japonica
Source: MapMan bin assignment (PLAZA 5.0)

Genes assigned to this bin (1):
- Lj8C185G3

Identifier: 23.4.1.1.1
Parent bin: Protein translocation > peroxisome > importomer translocation system > cargo-receptor system
